Organism: Pontixanthobacter rizhaonensis. Proteins placed by automatic annotation (unreviewed entries).

Sub-pathway: dimethylallyl diphosphate from (2E)-4-hydroxy-3-methylbutenyl diphosphate
Step 1 of 1: 4-hydroxy-3-methylbut-2-enyl diphosphate reductase (EC 1.17.7.4). Genes: ispH (HKD42_01645, A0A848QB78)
  isopentenyl diphosphate + 2 oxidized [2Fe-2S]-[ferredoxin] + H2O = (2E)-4-hydroxy-3-methylbut-2-enyl diphosphate + 2 reduced [2Fe-2S]-[ferredoxin] + 2 H(+) [RHEA:24488]
  dimethylallyl diphosphate + 2 oxidized [2Fe-2S]-[ferredoxin] + H2O = (2E)-4-hydroxy-3-methylbut-2-enyl diphosphate + 2 reduced [2Fe-2S]-[ferredoxin] + 2 H(+) [RHEA:24825]

Pathway: dimethylallyl diphosphate biosynthesis (isoprenoid biosynthesis) in Pontixanthobacter rizhaonensis.
